pyruvate fermentation to hexanol (engineered) in Penicillium griseofulvum
Subsystem of Pgriseofulvum (Penicillium-GEMs), a genome-scale metabolic model of Penicillium griseofulvum. It holds 3 reactions and 4 genes.
The model file names no subsystems; reactions are grouped by the subsystem or pathway that their identifiers have in BiGG, VMH, KEGG or MetaCyc, so a group may be only a fragment of its pathway.

- acetyl-CoA + butanoyl-CoA → 3-oxohexanoyl-CoA + coenzyme A in the CCO-CYTOSOL. no name ENZRXN-19457, encoded by KXG46267.1 or KXG49380.1.
- 3-oxohexanoyl-CoA + H+ + NADH → (S)-3-hydroxyhexanoyl-CoA + NAD+ in the CCO-CYTOSOL. no name ENZRXN-19458, encoded by KXG53814.1.
- (S)-3-hydroxyhexanoyl-CoA → trans-hex-2-enoyl-CoA + H2O in the CCO-CYTOSOL. no name ENZRXN-19459, encoded by KXG54155.1.

Genes: KXG53814.1, KXG54155.1, KXG46267.1, KXG49380.1